Clusters of the STRING functional association network
Organism: Cupriavidus basilensis

Mixed, incl. Tyrosine kinase, G-rich domain, and NADP+ binding: AJG21608.1, AJG21615.1, AJG21617.1, AJG21619.1, AJG21628.1, fcl, gmd, gmd-2, fcl-2, AJG24189.1, AJG24191.1, AJG24438.1, AJG24440.1, fcl-3, gmd-3, AJG24450.1, AJG24451.1, AJG24472.1
Peptidyl-tyrosine modification, and Polysaccharide export protein: AJG24189.1, AJG24191.1, AJG24438.1, AJG24440.1, AJG24450.1, AJG24451.1
NADP+ binding, and GDP-L-fucose synthase/GDP-L-colitose synthase: fcl, gmd, gmd-2, fcl-2, fcl-3, gmd-3
Mixed, incl. Glycosyl transferase, family 1, and dTDP-rhamnose metabolic process: AJG18375.1, AJG20566.1, AJG20567.1, AJG20568.1, AJG20569.1, AJG20570.1, AJG20592.1, AJG20593.1, AJG20594.1, AJG20595.1, AJG20715.1, AJG22171.1, AJG24183.1, AJG24184.1, AJG24185.1
Glycosyl transferase, family 1, and Enterobacterial common antigen metabolic process: AJG20566.1, AJG20567.1, AJG20568.1, AJG20569.1, AJG20570.1
dTDP-rhamnose metabolic process, and Polysaccharide biosynthesis protein, CapD-like domain: AJG20592.1, AJG20593.1, AJG20594.1, AJG20595.1, AJG20715.1, AJG22171.1
Mixed, incl. Nucleotidyl transferase domain, and GlmS/FrlB, SIS domain 2: glmU, glmS, AJG18109.1, AJG18343.1, AJG19387.1, glmM, AJG20442.1, AJG20565.1, AJG21632.1, AJG24177.1, AJG24179.1, AJG24188.1, AJG24452.1, AJG24471.1, AJG24735.1
Mixed, incl. Nucleotidyl transferase, and GlmS/FrlB, SIS domain 2: glmU, glmS, AJG18109.1, AJG19387.1, glmM, AJG20565.1, AJG21632.1, AJG24177.1, AJG24188.1, AJG24452.1
Nucleotidyl transferase, and Alpha-D-phosphohexomutase, C-terminal: AJG20565.1, AJG21632.1, AJG24177.1, AJG24188.1, AJG24452.1
Galactose metabolism, and UDP binding domain: AJG18343.1, AJG20442.1, AJG24179.1, AJG24471.1, AJG24735.1
Glycosyl transferases group 1, and Glycosyl transferase family 2: AJG21623.1, AJG21624.1, AJG21625.1, AJG21626.1, AJG21627.1
Mixed, incl. DegT/DnrJ/EryC1/StrS aminotransferase, and Hexapeptide repeat of succinyl-transferase: AJG20573.1, AJG20574.1, AJG20575.1, AJG20576.1, AJG20577.1, AJG20578.1, AJG20579.1, AJG20580.1, AJG20581.1, AJG20582.1, AJG20583.1, AJG20584.1, AJG20586.1, AJG20587.1, AJG20588.1, AJG20589.1, AJG20590.1, AJG20591.1
Mixed, incl. O-Antigen nucleotide sugar biosynthesis, and Acetyltransferase (GNAT) domain: AJG20581.1, AJG20582.1, AJG20583.1, AJG20584.1, AJG20586.1, AJG20587.1, AJG20588.1, AJG20589.1, AJG20590.1, AJG20591.1
Mixed, incl. Acylneuraminate cytidylyltransferase, and Polysaccharide biosynthesis protein, CapD-like domain: AJG20582.1, AJG20584.1, AJG20586.1, AJG20588.1, AJG20589.1
Mixed, incl. Hexapeptide repeat of succinyl-transferase, and Glycosyl transferase 4-like domain: AJG20573.1, AJG20574.1, AJG20575.1, AJG20576.1, AJG20577.1, AJG20578.1, AJG20579.1
Mixed, incl. Lipid A biosynthetic process, and Formyl transferase, C-terminal: AJG17670.1, AJG18274.1, AJG20815.1, AJG21561.1, AJG23583.1, AJG23692.1, AJG23693.1, AJG23694.1, AJG23695.1, AJG23696.1, AJG23697.1, AJG23698.1
Lipid A biosynthetic process, and Formyl transferase, C-terminal: AJG23692.1, AJG23693.1, AJG23694.1, AJG23695.1, AJG23696.1, AJG23697.1, AJG23698.1
Glycosyltransferase Family 4, and Acyltransferase family: AJG24442.1, AJG24443.1, AJG24444.1, AJG24445.1, AJG24446.1
Glycosyl transferase family 41, and 2-polyprenyl-6-hydroxyphenol methylase activity: AJG22172.1, AJG22173.1, AJG22174.1, AJG22175.1, AJG22176.1
Lipopolysaccharide biosynthesis: AJG17554.1, AJG17667.1, AJG17668.1, AJG17845.1, AJG17991.1, AJG18061.1, kdsB, lpxK, AJG18156.1, AJG18344.1, hldD, AJG18376.1, kdsA, lpxH, lpxB, lpxA, lpxD, AJG20168.1, AJG20563.1, AJG20564.1, lpxC, gmhA
Lipid A biosynthesis, and Lipopolysaccharide biosynthesis: AJG17845.1, kdsB, lpxK, kdsA, lpxH, lpxB, lpxA, lpxD, AJG20563.1, lpxC
Lipopolysaccharide biosynthesis, and Lipid A biosynthesis: AJG17845.1, kdsB, lpxK, kdsA, AJG20563.1
Carbohydrate metabolism: AJG17554.1, AJG17991.1, AJG18344.1, hldD, gmhA
Mostly uncharacterized, incl. YjgF/YER057c/UK114 family, and Taurine and hypotaurine metabolism: AJG19043.1, AJG19155.1, AJG19279.1, AJG19280.1, AJG19281.1, AJG19282.1, AJG19283.1, AJG19284.1, AJG19285.1, AJG19383.1, AJG19384.1, AJG19385.1, AJG19386.1, AJG19388.1, AJG19536.1, AJG19537.1, AJG19631.1, AJG19632.1, AJG19633.1, AJG19634.1, AJG19827.1, AJG21868.1, AJG21869.1, AJG21870.1, AJG21871.1, AJG21872.1, AJG21873.1, AJG21874.1, AJG21875.1, AJG22111.1, AJG22112.1, AJG22113.1, AJG22114.1, AJG22363.1, AJG22422.1, AJG23017.1, AJG23415.1, AJG23514.1, AJG23515.1, AJG23516.1, AJG23519.1, AJG23520.1, AJG23521.1, AJG23987.1, AJG24231.1, AJG24232.1, AJG24374.1, AJG24813.1, AJG24814.1, AJG24948.1, AJG24949.1, AJG24950.1, AJG24951.1
Mostly uncharacterized, incl. Amine dehydrogenase activity, and Cytochrome c-like domain superfamily: AJG19043.1, AJG19155.1, AJG19279.1, AJG19280.1, AJG19281.1, AJG19282.1, AJG19283.1, AJG19284.1, AJG19285.1, AJG19383.1, AJG19384.1, AJG19385.1, AJG19386.1, AJG19388.1, AJG21868.1, AJG21869.1, AJG21870.1, AJG21871.1, AJG21872.1, AJG21873.1, AJG21874.1, AJG21875.1, AJG22111.1, AJG22112.1, AJG22113.1, AJG22114.1, AJG22422.1, AJG23017.1, AJG23415.1, AJG23987.1, AJG24813.1, AJG24814.1, AJG24948.1, AJG24949.1, AJG24950.1, AJG24951.1
Mostly uncharacterized, incl. Amine dehydrogenase activity, and Amide binding: AJG19279.1, AJG19280.1, AJG19281.1, AJG19282.1, AJG19283.1, AJG19284.1, AJG19285.1, AJG19383.1, AJG19384.1, AJG19385.1, AJG19386.1, AJG19388.1, AJG21868.1, AJG21869.1, AJG21870.1, AJG21871.1, AJG21872.1, AJG21873.1, AJG21874.1, AJG21875.1, AJG22111.1, AJG22112.1, AJG22113.1, AJG22114.1, AJG22422.1, AJG23017.1, AJG23415.1, AJG23987.1, AJG24813.1, AJG24814.1
Mostly uncharacterized, incl. acyl-CoA binding, and Serine hydrolase: AJG19279.1, AJG19280.1, AJG19281.1, AJG19282.1, AJG19283.1, AJG19284.1, AJG19285.1, AJG19383.1, AJG19384.1, AJG19385.1, AJG19386.1, AJG19388.1, AJG22422.1, AJG23017.1, AJG23415.1, AJG23987.1, AJG24813.1, AJG24814.1
Mostly uncharacterized, incl. acyl-CoA binding, and MASE1: AJG19383.1, AJG19384.1, AJG19385.1, AJG19386.1, AJG19388.1, AJG22422.1, AJG23017.1, AJG23415.1, AJG23987.1, AJG24813.1, AJG24814.1
Mixed, incl. UDP-glycosyltransferase activity, and NodB homology domain: AJG19383.1, AJG19384.1, AJG19385.1, AJG19386.1, AJG19388.1
Mixed, incl. Limonene and pinene degradation, and CoA-transferase family III domain 3 superfamily: AJG23491.1, AJG23493.1, AJG23494.1, AJG23495.1, AJG23496.1
Mixed, incl. Positive regulation of carbohydrate metabolic process, and Quinone oxidoreductase/zeta-crystallin, conserved site: AJG19280.1, AJG19281.1, AJG19282.1, AJG19283.1, AJG19284.1, AJG19285.1
Mixed, incl. Amine dehydrogenase activity, and Methylamine metabolic process: AJG21868.1, AJG21869.1, AJG21870.1, AJG21871.1, AJG21872.1, AJG21873.1, AJG21874.1, AJG21875.1, AJG22111.1, AJG22112.1, AJG22113.1, AJG22114.1
Amine dehydrogenase activity, and Methylamine metabolic process: AJG21868.1, AJG21870.1, AJG21871.1, AJG21872.1, AJG21873.1
Mixed, incl. LexA-like, and Restriction endonuclease: AJG19043.1, AJG19155.1, AJG24948.1, AJG24949.1, AJG24950.1, AJG24951.1
Mixed, incl. YjgF/YER057c/UK114 family, and Alanine racemase, N-terminal: AJG19536.1, AJG19631.1, AJG19632.1, AJG19633.1, AJG19634.1, AJG19827.1, AJG22363.1, AJG23514.1, AJG23515.1, AJG23516.1, AJG23519.1, AJG23520.1, AJG23521.1, AJG24231.1, AJG24232.1, AJG24374.1
Mixed, incl. Alanine metabolic process, and L-threonine ammonia-lyase activity: AJG19536.1, AJG19631.1, AJG19632.1, AJG19633.1, AJG19634.1, AJG19827.1
Mixed, incl. Protein spinster-like, and Succinylglutamate desuccinylase/aspartoacylase: AJG23514.1, AJG23515.1, AJG23516.1, AJG23519.1, AJG23520.1, AJG23521.1
Mixed, incl. Epoxide hydrolase-like, and MaoC like domain: AJG18152.1, AJG19914.1, AJG19916.1, AJG19922.1, AJG19923.1, AJG19924.1
Mixed, incl. TRAP transporter solute receptor DctP, and TRAP transporter large membrane protein DctM: AJG17464.1, AJG18752.1, AJG18753.1, AJG18754.1, AJG19219.1, AJG19220.1, AJG19221.1, AJG19525.1, AJG19526.1, AJG19527.1, AJG19528.1, AJG19529.1, AJG19530.1, AJG19531.1, AJG19532.1, AJG19671.1, AJG20613.1, AJG20614.1, AJG21506.1, AJG22270.1, AJG22271.1, AJG22272.1, AJG22797.1, AJG23857.1, AJG24556.1, AJG24557.1, AJG24558.1, AJG24560.1, AJG24561.1, AJG24562.1, AJG24563.1, AJG24564.1, AJG24565.1
Mixed, incl. C4-dicarboxylate transport, and TRAP transporter solute receptor DctP: AJG17464.1, AJG18752.1, AJG18753.1, AJG18754.1, AJG19219.1, AJG19220.1, AJG19221.1, AJG20613.1, AJG20614.1, AJG21506.1, AJG22270.1, AJG22271.1, AJG22272.1, AJG22797.1, AJG23857.1, AJG24556.1, AJG24557.1, AJG24558.1, AJG24560.1, AJG24561.1, AJG24562.1, AJG24563.1, AJG24564.1, AJG24565.1
